A KEGG organism pathway
Organism: Corynebacterium lactis (Prokaryotes > Bacteria > Actinomycetota > Corynebacterium)
Projected from a reference pathway through KEGG orthologs, so not all of it need apply to this organism.

## Reactions
  L-Glutamate => L-Glutamyl 5-phosphate. ATP + L-Glutamate <=> ADP + L-Glutamyl 5-phosphate (R00239, EC 2.7.2.11). Catalysed by glutamate 5-kinase: CLAC_03695.
  L-Glutamyl 5-phosphate => L-Glutamate 5-semialdehyde. L-Glutamate 5-semialdehyde + Orthophosphate + NADP+ <=> L-Glutamyl 5-phosphate + NADPH + H+ (R03313, EC 1.2.1.41). Catalysed by glutamate-5-semialdehyde dehydrogenase: CLAC_03710.

Name of this pathway: Carbapenem biosynthesis - Corynebacterium lactis
KEGG pathway clw00332
Class: Metabolism > Biosynthesis of other secondary metabolites
